Folate biosynthesis - Pseudomonas marincola
KEGG pathway pmao00790
Organism: Pseudomonas marincola (Prokaryotes > Bacteria > other Gammaproteobacteria > Pseudomonas)
The steps and any description are KEGG's general ones. This genome's genes are matched to them by orthology.
Only part of this genome's gene assignments is listed here.
Class: Metabolism > Metabolism of cofactors and vitamins

[Tetrahydrofolate biosynthesis, GTP => THF (module M00126, complete in this genome)]
(1) GTP => Formamidopyrimidine nucleoside triphosphate. GTP + H2O <=> Formamidopyrimidine nucleoside triphosphate (R00428, EC 3.5.4.16). Catalysed by GTP cyclohydrolase IA: folE (PMYSY11_0864), folE (PMYSY11_2678).
(2) Formamidopyrimidine nucleoside triphosphate => 2,5-Diaminopyrimidine nucleoside triphosphate. Formamidopyrimidine nucleoside triphosphate + H2O <=> 2,5-Diaminopyrimidine nucleoside triphosphate + Formate (R05046, EC 3.5.4.16). Catalysed by GTP cyclohydrolase IA: folE.
(3) 2,5-Diaminopyrimidine nucleoside triphosphate <=> 2,5-Diamino-6-(5'-triphosphoryl-3',4'-trihydroxy-2'-oxopentyl)-amino-4-oxopyrimidine (R05048, EC 3.5.4.16). Catalysed by GTP cyclohydrolase IA: folE.
(4) 2,5-Diamino-6-(5'-triphosphoryl-3',4'-trihydroxy-2'-oxopentyl)-amino-4-oxopyrimidine => 7,8-Dihydroneopterin 3'-triphosphate. 7,8-Dihydroneopterin 3'-triphosphate + H2O <=> 2,5-Diamino-6-(5'-triphosphoryl-3',4'-trihydroxy-2'-oxopentyl)-amino-4-oxopyrimidine (R04639, EC 3.5.4.16). Catalysed by GTP cyclohydrolase IA: folE.
(5) 7,8-Dihydroneopterin 3'-triphosphate => Dihydroneopterin phosphate. Reaction R04638.
(6) Dihydroneopterin phosphate => 7,8-Dihydroneopterin. Reaction R04621.
  Alternative to steps 5-6: 7,8-Dihydroneopterin 3'-triphosphate => 7,8-Dihydroneopterin. 7,8-Dihydroneopterin 3'-triphosphate + 3 H2O <=> 7,8-Dihydroneopterin + 3 Orthophosphate (R04620, EC 3.1.3.1). Catalysed by alkaline phosphatase D: PMYSY11_2476.
(7) 7,8-Dihydroneopterin => 6-(Hydroxymethyl)-7,8-dihydropterin. 7,8-Dihydroneopterin <=> Glycolaldehyde + 6-(Hydroxymethyl)-7,8-dihydropterin (R03504, EC 4.1.2.25). Catalysed by 7,8-dihydroneopterin aldolase/epimerase/oxygenase: folB (PMYSY11_0641).
(8) 6-(Hydroxymethyl)-7,8-dihydropterin => 6-Hydroxymethyl-7,8-dihydropterin diphosphate. ATP + 6-(Hydroxymethyl)-7,8-dihydropterin <=> AMP + 6-Hydroxymethyl-7,8-dihydropterin diphosphate (R03503, EC 2.7.6.3). Catalysed by 2-amino-4-hydroxy-6-hydroxymethyldihydropteridine diphosphokinase: PMYSY11_0642, folK (PMYSY11_3647).
(9) From the product of step 7: 6-(Hydroxymethyl)-7,8-dihydropterin => Dihydropteroate. 6-(Hydroxymethyl)-7,8-dihydropterin + 4-Aminobenzoate <=> Dihydropteroate + H2O (R03066, EC 2.5.1.15). Catalysed by dihydropteroate synthase: folP (PMYSY11_3676).
(10) From the product of step 8: 6-Hydroxymethyl-7,8-dihydropterin diphosphate => Dihydropteroate. 6-Hydroxymethyl-7,8-dihydropterin diphosphate + 4-Aminobenzoate <=> Diphosphate + Dihydropteroate (R03067, EC 2.5.1.15). Catalysed by dihydropteroate synthase: folP.
(11) Dihydropteroate => Dihydrofolate. ATP + Dihydropteroate + L-Glutamate <=> ADP + Orthophosphate + Dihydrofolate (R02237, EC 6.3.2.12, 6.3.2.17). Catalysed by dihydrofolate synthase / folylpolyglutamate synthase: folC (PMYSY11_2920).
(12) Dihydrofolate <=> Tetrahydrofolate. Tetrahydrofolate + NAD+ <=> Dihydrofolate + NADH + H+ (R00936, EC 1.5.1.3). Catalysed by dihydrofolate reductase: dhfrIII (PMYSY11_0281); dihydromonapterin reductase / dihydrofolate reductase: folM (PMYSY11_0865). Alternatively: Tetrahydrofolate + NADP+ <=> Dihydrofolate + NADPH + H+ (R00939, EC 1.5.1.3). Catalysed by dihydrofolate reductase: dhfrIII; dihydromonapterin reductase / dihydrofolate reductase: folM.

[PreQ1 biosynthesis, GTP => 7-Aminomethyl-7-deazaguanine (module M00988, complete in this genome)]
(1) GTP => Formamidopyrimidine nucleoside triphosphate. Reaction R00428 (folE), as in step 1 of module M00126.
(2) Formamidopyrimidine nucleoside triphosphate => 2,5-Diaminopyrimidine nucleoside triphosphate. Reaction R05046 (folE), as in step 2 of module M00126.
(3) 2,5-Diaminopyrimidine nucleoside triphosphate => 2,5-Diamino-6-(5'-triphosphoryl-3',4'-trihydroxy-2'-oxopentyl)-amino-4-oxopyrimidine. Reaction R05048 (folE), as in step 3 of module M00126.
(4) 2,5-Diamino-6-(5'-triphosphoryl-3',4'-trihydroxy-2'-oxopentyl)-amino-4-oxopyrimidine => 7,8-Dihydroneopterin 3'-triphosphate. Reaction R04639 (folE), as in step 4 of module M00126.
(5) 7,8-Dihydroneopterin 3'-triphosphate => 6-Carboxy-5,6,7,8-tetrahydropterin. 7,8-Dihydroneopterin 3'-triphosphate + H2O <=> 6-Carboxy-5,6,7,8-tetrahydropterin + Acetaldehyde + Triphosphate (R09959, EC 4.1.2.50). Catalysed by 6-pyruvoyltetrahydropterin/6-carboxytetrahydropterin synthase: queD (PMYSY11_2285).
(6) 6-Carboxy-5,6,7,8-tetrahydropterin => 7-Carboxy-7-carbaguanine. 6-Carboxy-5,6,7,8-tetrahydropterin <=> 7-Carboxy-7-carbaguanine + Ammonia (R10002, EC 4.3.99.3). Catalysed by 7-carboxy-7-deazaguanine synthase: queE (PMYSY11_1519).
(7) 7-Carboxy-7-carbaguanine => 7-Cyano-7-carbaguanine. 2 ATP + Ammonia + 7-Carboxy-7-carbaguanine <=> 2 AMP + 2 Diphosphate + 7-Cyano-7-carbaguanine (R09978, EC 6.3.4.20). Catalysed by 7-cyano-7-deazaguanine synthase: queC (PMYSY11_1520).
(8) 7-Cyano-7-carbaguanine => 7-Aminomethyl-7-carbaguanine. 7-Aminomethyl-7-carbaguanine + 2 NADP+ <=> 7-Cyano-7-carbaguanine + 2 NADPH + 2 H+ (R07605, EC 1.7.1.13). Catalysed by 7-cyano-7-deazaguanine reductase: queF (PMYSY11_2628).

[Molybdenum cofactor biosynthesis, GTP => molybdenum cofactor (module M00880, complete in this genome)]
(1) GTP => (8S)-3',8-Cyclo-7,8-dihydroguanosine 5'-triphosphate. GTP + S-Adenosyl-L-methionine + Reduced acceptor <=> (8S)-3',8-Cyclo-7,8-dihydroguanosine 5'-triphosphate + 5'-Deoxyadenosine + L-Methionine + Acceptor (R09394, EC 4.1.99.22). Catalysed by GTP 3',8-cyclase: moaA (PMYSY11_1961), moaA (PMYSY11_3027).
(2) (8S)-3',8-Cyclo-7,8-dihydroguanosine 5'-triphosphate => Precursor Z. (8S)-3',8-Cyclo-7,8-dihydroguanosine 5'-triphosphate + H2O <=> Precursor Z + Diphosphate (R11372, EC 4.6.1.17). Catalysed by cyclic pyranopterin monophosphate synthase: moaC (PMYSY11_0954).
(3) Precursor Z => Molybdopterin. Precursor Z + 2 Thiocarboxy-[sulfur-carrier protein] <=> Molybdopterin + 2 Sulfur-carrier protein (R09395, EC 2.8.1.12). Catalysed by molybdopterin synthase catalytic subunit: moaE (PMYSY11_0956).
(4) Molybdopterin => Adenylated molybdopterin. ATP + Molybdopterin <=> Diphosphate + Adenylated molybdopterin (R09726, EC 2.7.7.75). Catalysed by molybdopterin adenylyltransferase: moaB (PMYSY11_2812).
(5) Adenylated molybdopterin => Molybdoenzyme molybdenum cofactor. Adenylated molybdopterin + Molybdate <=> Molybdoenzyme molybdenum cofactor + AMP + H2O (R09735, EC 2.10.1.1). Catalysed by molybdopterin molybdotransferase: PMYSY11_2811.

[Further reactions]
  GTP => 2,5-Diamino-6-(5-phospho-D-ribosylamino)pyrimidin-4(3H)-one. GTP + 4 H2O <=> Formate + 2,5-Diamino-6-(5-phospho-D-ribosylamino)pyrimidin-4(3H)-one + 2 Orthophosphate (R00425, EC 3.5.4.25). Catalysed by GTP cyclohydrolase II: ribA (PMYSY11_0769); 3,4-dihydroxy 2-butanone 4-phosphate synthase / GTP cyclohydrolase II: ribB (PMYSY11_0762).
  7,8-Dihydroneopterin 3'-triphosphate => 6-Pyruvoyltetrahydropterin. 7,8-Dihydroneopterin 3'-triphosphate <=> 6-Pyruvoyltetrahydropterin + Triphosphate (R04286, EC 4.2.3.12). Catalysed by 6-pyruvoyltetrahydropterin/6-carboxytetrahydropterin synthase: queD.
  7,8-Dihydroneopterin 3'-triphosphate <=> 7,8-Dihydromonapterin 3'-triphosphate (R11082, EC 5.1.99.7). Catalysed by D-erythro-7,8-dihydroneopterin triphosphate epimerase: folX (PMYSY11_0863).
  7,8-Dihydroneopterin => 7,8-Dihydroxanthopterin. 7,8-Dihydroneopterin + Oxygen <=> 7,8-Dihydroxanthopterin + Formate + Glycolaldehyde (R11037, EC 1.13.11.81). Catalysed by 7,8-dihydroneopterin aldolase/epimerase/oxygenase: folB.
  7,8-Dihydroneopterin <=> 7,8-Dihydromonapterin (R11073, EC 5.1.99.8). Catalysed by 7,8-dihydroneopterin aldolase/epimerase/oxygenase: folB.
  7,8-Dihydromonapterin => 5,6,7,8-Tetrahydromonapterin. 5,6,7,8-Tetrahydromonapterin + NADP+ <=> 7,8-Dihydromonapterin + NADPH + H+ (R11019, EC 1.5.1.50). Catalysed by dihydromonapterin reductase / dihydrofolate reductase: folM.
  Dihydrofolate <=> Folate. Dihydrofolate + NAD+ <=> Folate + NADH + H+ (R02235, EC 1.5.1.3). Catalysed by dihydrofolate reductase: dhfrIII.
  Folate => Tetrahydrofolate. Tetrahydrofolate + 2 NAD+ <=> Folate + 2 NADH + 2 H+ (R00937, EC 1.5.1.3). Catalysed by dihydrofolate reductase: dhfrIII.
  Tetrahydrofolate <=> THF-L-glutamate. ATP + Tetrahydrofolate + L-Glutamate <=> ADP + Orthophosphate + THF-L-glutamate (R00942, EC 6.3.2.17). Catalysed by dihydrofolate synthase / folylpolyglutamate synthase: folC.
  Folate => Tetrahydrofolate. Tetrahydrofolate + 2 NADP+ <=> Folate + 2 NADPH + 2 H+ (R00940, EC 1.5.1.3). Catalysed by dihydrofolate reductase: dhfrIII.
  Dihydrofolate <=> Folate. Dihydrofolate + NADP+ <=> Folate + NADPH + H+ (R02236, EC 1.5.1.3). Catalysed by dihydrofolate reductase: dhfrIII.
  Tetrahydrobiopterin => 4a-Hydroxytetrahydrobiopterin. L-Phenylalanine + Tetrahydrobiopterin + Oxygen <=> L-Tyrosine + 4a-Hydroxytetrahydrobiopterin (R07211, EC 1.14.16.1). Catalysed by phenylalanine-4-hydroxylase: phhA (PMYSY11_1929).
  4a-Hydroxytetrahydrobiopterin => Dihydrobiopterin. 4a-Hydroxytetrahydrobiopterin <=> Dihydrobiopterin + H2O (R04734, EC 4.2.1.96). Catalysed by 4a-hydroxytetrahydrobiopterin dehydratase: phhB (PMYSY11_1928).
  7,8-Dihydrobiopterin => Tetrahydrobiopterin. Tetrahydrobiopterin + NADP+ <=> 7,8-Dihydrobiopterin + NADPH + H+ (R11765, EC 1.5.1.3). Catalysed by dihydrofolate reductase: dhfrIII.
  Molybdoenzyme molybdenum cofactor => Guanylyl molybdenum cofactor. Molybdoenzyme molybdenum cofactor + GTP <=> Guanylyl molybdenum cofactor + Diphosphate (R11581, EC 2.7.7.77). Catalysed by molybdenum cofactor guanylyltransferase: mobA (PMYSY11_2813).
  Molybdoenzyme molybdenum cofactor => Cytidylyl molybdenum cofactor. Molybdoenzyme molybdenum cofactor + CTP <=> Cytidylyl molybdenum cofactor + Diphosphate (R11582, EC 2.7.7.76). Catalysed by molybdenum cofactor cytidylyltransferase: PMYSY11_2012.
  Chorismate => 4-Amino-4-deoxychorismate. Chorismate + L-Glutamine <=> 4-Amino-4-deoxychorismate + L-Glutamate (R01716, EC 2.6.1.85). Catalysed by para-aminobenzoate synthetase component I: pabB (PMYSY11_2682).
  4-Amino-4-deoxychorismate => 4-Aminobenzoate. 4-Amino-4-deoxychorismate <=> 4-Aminobenzoate + Pyruvate (R05553, EC 4.1.3.38). Catalysed by 4-amino-4-deoxychorismate lyase: PMYSY11_2000.
  THF-polyglutamate <=> THF-polyglutamate. ATP + THF-polyglutamate(n) + L-Glutamate <=> ADP + Orthophosphate + THF-polyglutamate(n+1) (R04241, EC 6.3.2.17). Catalysed by dihydrofolate synthase / folylpolyglutamate synthase: folC.

[Modules complete in this genome]
  Tetrahydrofolate biosynthesis, GTP => THF (M00126)
  Molybdenum cofactor biosynthesis, GTP => molybdenum cofactor (M00880)
  PreQ1 biosynthesis, GTP => 7-Aminomethyl-7-deazaguanine (M00988)
